ABC transporters - Actomonas aquatica
KEGG pathway aaqw02010
Organism: Actomonas aquatica (Prokaryotes > Bacteria > Verrucomicrobiota > Actomonas)
Projected from a reference pathway through KEGG orthologs, so not all of it need apply to this organism.
Only part of this genome's gene assignments is listed here.
Class: Environmental Information Processing > Membrane transport

The ATP-binding cassette (ABC) transporters form one of the largest known protein families, and are widespread in bacteria, archaea, and eukaryotes. They couple ATP hydrolysis to active transport of a wide variety of substrates such as ions, sugars, lipids, sterols, peptides, proteins, and drugs. The structure of a prokaryotic ABC transporter usually consists of three components; typically two integral membrane proteins each having six transmembrane segments, two peripheral proteins that bind and hydrolyze ATP, and a periplasmic (or lipoprotein) substrate-binding protein. Many of the genes for the three components form operons as in fact observed in many bacterial and archaeal genomes. On the other hand, in a typical eukaryotic ABC transporter, the membrane spanning protein and the ATP-binding protein are fused, forming a multi-domain protein with the membrane-spanning domain (MSD) and the nucleotide-binding domain (NBD).

Interactions and regulation (reference wiring, genes placed by orthology):
Sulfate/Thiosulfate is linked to the complex of K1X11_022360 [cysA] + cysW + cysT (relation type not given).
Orthophosphate is linked to the complex of pstB + pstA + pstC + K1X11_006970 [pstS]/K1X11_006980 [pstS]/K1X11_022455 [pstS] (relation type not given).
Nitrate/Nitrite/Cyanate is linked to the complex of K1X11_006365 [nrtC] + K1X11_006355 [nrtB] + K1X11_006345 [nrtA]/K1X11_006350 [nrtA] (relation type not given).
Sodium cation is linked to the complex of K1X11_011610 [natA] + K1X11_011605 [natB] (relation type not given).
Fe3+ is linked to K1X11_000870 [afuB] (relation type not given).
Molybdate is linked to the complex of modB + modA (relation type not given).
Lipopolysaccharide is linked to lptB (relation type not given).
Oligopeptide is linked to the complex of K1X11_004410 [oppF] + K1X11_004405 [oppD] + K1X11_004095 [oppA] (relation type not given).
Phospholipid is linked to K1X11_010135 [mlaF]/K1X11_012580 [mlaF] (relation type not given).

Genes:
K1X11_000870: iron ABC transporter permease [K02011]
modB (K1X11_018850): molybdate transport system permease protein [K02018]
modA (K1X11_018855): molybdate transport system substrate-binding protein [K02020]
pstB (K1X11_006955): phosphate transport system ATP-binding protein [K02036; EC 7.3.2.1]
pstC (K1X11_006965): phosphate transport system permease protein [K02037]
pstA (K1X11_006960): phosphate transport system permease protein [K02038]
K1X11_006970: phosphate transport system substrate-binding protein [K02040]
K1X11_006980: phosphate transport system substrate-binding protein [K02040]
K1X11_022455: phosphate transport system substrate-binding protein [K02040]
K1X11_022360: sulfate/thiosulfate transport system ATP-binding protein [K02045; EC 7.3.2.3]
cysT (K1X11_022350): sulfate ABC transporter permease subunit CysT [K02046]
cysW (K1X11_022355): sulfate ABC transporter permease subunit CysW [K02047]
K1X11_010135: ATP-binding cassette domain-containing protein [K02065]
K1X11_012580: ATP-binding cassette domain-containing protein [K02065]
lptB (K1X11_008355): lipopolysaccharide export system ATP-binding protein [K06861; EC 7.5.2.5]
K1X11_011605: sodium transport system permease protein [K09696]
K1X11_011610: sodium transport system ATP-binding protein [K09697; EC 7.2.2.4]
K1X11_004410: dipeptide ABC transporter ATP-binding protein [K10823]
K1X11_006345: nitrate/nitrite transport system substrate-binding protein [K15576]
K1X11_006350: nitrate/nitrite transport system substrate-binding protein [K15576]
K1X11_006355: nitrate/nitrite transport system permease protein [K15577]
K1X11_006365: nitrate/nitrite transport system ATP-binding protein [K15578; EC 7.3.2.4]
K1X11_004095: peptide ABC transporter substrate-binding protein [K15580]
K1X11_004405: ABC transporter ATP-binding protein [K15583]
K1X11_022345: sulfate/thiosulfate transport system substrate-binding protein [K23163]
